A KEGG organism pathway
Organism: Niabella ginsenosidivorans (Prokaryotes > Bacteria > Bacteroidota > Niabella)
Projected from a reference pathway through KEGG orthologs, so not all of it need apply to this organism.

[Reaction sequence 1]
1) Nitrate => Nitrite. Nitrite + H2O + 2 Oxidized ferredoxin <=> Nitrate + 2 Reduced ferredoxin (R00791, EC 1.7.7.2). Catalysed by ferredoxin-nitrate reductase: A8C56_01260.
2) Nitrite => Ammonia. Ammonia + 3 NAD+ + 2 H2O <=> Nitrite + 3 NADH + 3 H+ (R00787, EC 1.7.1.15). Catalysed by nitrite reductase (NADH) large subunit: A8C56_01240; nitrite reductase (NADH) small subunit: A8C56_01235.

[Further reactions]
* Ammonia => L-Glutamine. ATP + L-Glutamate + Ammonia <=> ADP + Orthophosphate + L-Glutamine (R00253, EC 6.3.1.2). Catalysed by glutamine synthetase: A8C56_03070, A8C56_14025.
* L-Glutamate <=> Ammonia. L-Glutamate + NAD+ + H2O <=> 2-Oxoglutarate + Ammonia + NADH + H+ (R00243, EC 1.4.1.3). Catalysed by glutamate dehydrogenase (NAD(P)+): A8C56_11630.
* L-Glutamate <=> Ammonia. L-Glutamate + NADP+ + H2O <=> 2-Oxoglutarate + Ammonia + NADPH + H+ (R00248, EC 1.4.1.13, 1.4.1.3, 1.4.1.4). Catalysed by glutamate dehydrogenase (NAD(P)+): A8C56_11630; glutamate dehydrogenase (NADP+): A8C56_15890; glutamate synthase (NADPH) large chain: A8C56_17700; glutamate synthase (NADPH) small chain: gltD (A8C56_17705).
* L-Glutamine => L-Glutamate. 2 L-Glutamate + NADP+ <=> L-Glutamine + 2-Oxoglutarate + NADPH + H+ (R00114, EC 1.4.1.13). Catalysed by glutamate synthase (NADPH) large chain: A8C56_17700; glutamate synthase (NADPH) small chain: gltD.
* CO2 => HCO3-. HCO3- + H+ <=> CO2 + H2O (R10092, EC 4.2.1.1). Catalysed by carbonic anhydrase: A8C56_02430.
* 2-Nitropropane => Nitrite. Ethylnitronate + Oxygen + Reduced FMN <=> Acetaldehyde + Nitrite + FMN + H2O (R00025, EC 1.13.12.16). Catalysed by nitronate monooxygenase: A8C56_03480.

[Other genes on the map]
* A8C56_01265: MFS transporter [K02575]

Name of this pathway: Nitrogen metabolism - Niabella ginsenosidivorans
KEGG pathway nia00910
Class: Metabolism > Energy metabolism
